Organism: Syphacia muris. Proteins placed by automatic annotation (unreviewed entries).

Other members. Genes: A0A0N5AW73

Pathway: FMN biosynthesis (cofactor biosynthesis) in Syphacia muris.
